Organism: Olleya aquimaris. Proteins placed by automatic annotation (unreviewed entries).

Member: thymidylate synthase (EC 2.1.1.45). Genes: thyA (LY08_01500, A0A327RE33)
  dUMP + (6R)-5,10-methylene-5,6,7,8-tetrahydrofolate = 7,8-dihydrofolate + dTMP [RHEA:12104]

Pathway: dTTP biosynthesis (pyrimidine metabolism) in Olleya aquimaris.
